Prostaglandin biosynthesis in Drymodes brunneopygia

Class: Lipid metabolism. Proteins placed by automatic annotation (unreviewed entries).

Member: prostaglandin-E synthase (EC 5.3.99.3). Genes: Ptges2 (DRYBRU_R07292, A0A7L3K4B6)
  prostaglandin H2 = prostaglandin E2 [RHEA:12893]
  prostaglandin H2 = (12S)-hydroxy-(5Z,8E,10E)-heptadecatrienoate + malonaldehyde [RHEA:48644]
Member. Genes: Ptgs1 (DRYBRU_R11685, A0A7L3JXZ7)
  (9Z,12Z)-octadecadienoate + AH2 + O2 = (13S)-hydroxy-(9Z,11E)-octadecadienoate + A + H2O [RHEA:75451]
  (9Z,12Z)-octadecadienoate + AH2 + O2 = (13R)-hydroxy-(9Z,11E)-octadecadienoate + A + H2O [RHEA:75455]
  (9Z,12Z)-octadecadienoate + AH2 + O2 = (9R)-hydroxy-(10E,12Z)-octadecadienoate + A + H2O [RHEA:75447]
  (9Z,12Z)-octadecadienoate + AH2 + O2 = (9S)-hydroxy-(10E,12Z)-octadecadienoate + A + H2O [RHEA:75459]
Member. Genes: Ptgs2 (DRYBRU_R06989, A0A7L3KXZ9)
  (9Z,12Z)-octadecadienoate + AH2 + O2 = (9S)-hydroxy-(10E,12Z)-octadecadienoate + A + H2O [RHEA:75459]
  (9Z,12Z)-octadecadienoate + AH2 + O2 = (13S)-hydroxy-(9Z,11E)-octadecadienoate + A + H2O [RHEA:75451]
  (9Z,12Z)-octadecadienoate + AH2 + O2 = (13R)-hydroxy-(9Z,11E)-octadecadienoate + A + H2O [RHEA:75455]
  (9Z,12Z)-octadecadienoate + AH2 + O2 = (9R)-hydroxy-(10E,12Z)-octadecadienoate + A + H2O [RHEA:75447]
